A KEGG organism pathway
Organism: Thioflavicoccus mobilis (Prokaryotes > Bacteria > other Gammaproteobacteria > Thioflavicoccus)
Genes are placed on KEGG's reference pathway by orthology. The organism may not use every step.

[Reaction sequence 1]
(1) D-Fructose 6-phosphate => D-Glucosamine 6-phosphate. L-Glutamine + D-Fructose 6-phosphate <=> L-Glutamate + D-Glucosamine 6-phosphate (R00768, EC 2.6.1.16). Catalysed by glutamine---fructose-6-phosphate transaminase (isomerizing): Thimo_1174.
(2) D-Glucosamine 6-phosphate <=> alpha-D-Glucosamine 1-phosphate. alpha-D-Glucosamine 1-phosphate <=> D-Glucosamine 6-phosphate (R02060, EC 5.4.2.10). Catalysed by phosphoglucosamine mutase: Thimo_2546.
(3) alpha-D-Glucosamine 1-phosphate => N-Acetyl-alpha-D-glucosamine 1-phosphate. Acetyl-CoA + alpha-D-Glucosamine 1-phosphate <=> CoA + N-Acetyl-alpha-D-glucosamine 1-phosphate (R05332, EC 2.3.1.157). Catalysed by bifunctional UDP-N-acetylglucosamine pyrophosphorylase / glucosamine-1-phosphate N-acetyltransferase: Thimo_1173.
(4) N-Acetyl-alpha-D-glucosamine 1-phosphate => UDP-N-acetyl-alpha-D-glucosamine. UTP + N-Acetyl-alpha-D-glucosamine 1-phosphate <=> Diphosphate + UDP-N-acetyl-alpha-D-glucosamine (R00416, EC 2.7.7.23). Catalysed by bifunctional UDP-N-acetylglucosamine pyrophosphorylase / glucosamine-1-phosphate N-acetyltransferase: Thimo_1173.
(5) UDP-N-acetyl-alpha-D-glucosamine => UDP-N-acetyl-3-(1-carboxyvinyl)-D-glucosamine. Phosphoenolpyruvate + UDP-N-acetyl-alpha-D-glucosamine <=> UDP-N-acetyl-3-(1-carboxyvinyl)-D-glucosamine + Orthophosphate (R00660, EC 2.5.1.7). Catalysed by UDP-N-acetylglucosamine 1-carboxyvinyltransferase: Thimo_2750.
(6) UDP-N-acetyl-3-(1-carboxyvinyl)-D-glucosamine => UDP-N-acetylmuramate. UDP-N-acetylmuramate + NAD+ <=> UDP-N-acetyl-3-(1-carboxyvinyl)-D-glucosamine + NADH + H+ (R03191, EC 1.3.1.98). Catalysed by UDP-N-acetylmuramate dehydrogenase: Thimo_3109. Alternatively: UDP-N-acetylmuramate + NADP+ <=> UDP-N-acetyl-3-(1-carboxyvinyl)-D-glucosamine + NADPH + H+ (R03192, EC 1.3.1.98). Catalysed by UDP-N-acetylmuramate dehydrogenase: Thimo_3109.

[Reaction sequence 2]
(1) alpha-D-Glucose => alpha-D-Glucose 6-phosphate. ATP + alpha-D-Glucose <=> ADP + alpha-D-Glucose 6-phosphate (R01786, EC 2.7.1.2). Catalysed by glucokinase: Thimo_0415.
(2) alpha-D-Glucose 6-phosphate <=> D-Glucose 1-phosphate. D-Glucose 1-phosphate <=> alpha-D-Glucose 6-phosphate (R00959, EC 5.4.2.2). Catalysed by phosphoglucomutase: Thimo_3043; phosphomannomutase / phosphoglucomutase: Thimo_0741.
(3) D-Glucose 1-phosphate <=> UDP-glucose. UTP + D-Glucose 1-phosphate <=> Diphosphate + UDP-glucose (R00289, EC 2.7.7.9). Catalysed by UTP--glucose-1-phosphate uridylyltransferase: Thimo_1713.

[Reaction sequence 3]
(1) D-Fructose 6-phosphate <=> D-Mannose 6-phosphate. D-Mannose 6-phosphate <=> D-Fructose 6-phosphate (R00772, EC 5.3.1.8). Catalysed by mannose-1-phosphate guanylyltransferase / mannose-6-phosphate isomerase: Thimo_0976.
(2) D-Mannose 6-phosphate <=> D-Mannose 1-phosphate (R01818, EC 5.4.2.8). Catalysed by phosphomannomutase: Thimo_0977; phosphomannomutase / phosphoglucomutase: Thimo_0741.
(3) D-Mannose 1-phosphate <=> GDP-mannose. GTP + D-Mannose 1-phosphate <=> Diphosphate + GDP-mannose (R00885, EC 2.7.7.13). Catalysed by mannose-1-phosphate guanylyltransferase / mannose-6-phosphate isomerase: Thimo_0976.

[Reaction sequence 4]
(1) UDP-glucose => UDP-glucuronate. UDP-glucose + H2O + 2 NAD+ <=> UDP-glucuronate + 2 NADH + 2 H+ (R00286, EC 1.1.1.22). Catalysed by UDPglucose 6-dehydrogenase: Thimo_2879.
(2) UDP-glucuronate <=> UDP-D-galacturonate (R01385, EC 5.1.3.6). Catalysed by UDP-glucuronate 4-epimerase: Thimo_3601.

[Reaction sequence 5 (genes listed for only part of it)]
(1) 1,6-Anhydro-N-acetyl-beta-muramate => N-Acetylmuramic acid 6-phosphate. Reaction R12755. No gene is listed for this step.
(2) N-Acetylmuramic acid 6-phosphate => N-Acetylmuramate. Reaction R11785. No gene is listed for this step.
(3) N-Acetylmuramate => N-Acetylmuramic acid alpha-1-phosphate. N-Acetylmuramate + ATP <=> N-Acetylmuramic acid alpha-1-phosphate + ADP (R11024, EC 2.7.1.221). Catalysed by N-acetylmuramate 1-kinase: Thimo_3524.
(4) N-Acetylmuramic acid alpha-1-phosphate => UDP-N-acetylmuramate. N-Acetylmuramic acid alpha-1-phosphate + UTP <=> UDP-N-acetylmuramate + Diphosphate (R11025, EC 2.7.7.99). Catalysed by N-acetyl-alpha-D-muramate 1-phosphate uridylyltransferase: Thimo_3699.

[Further reactions]
- UDP-glucose <=> UDP-alpha-D-galactose (R00291, EC 5.1.3.2). Catalysed by UDP-glucose 4-epimerase: Thimo_3138.
- UDP-N-acetyl-alpha-D-glucosamine <=> UDP-N-acetyl-D-mannosamine (R00420, EC 5.1.3.14). Catalysed by UDP-N-acetylglucosamine 2-epimerase (non-hydrolysing): Thimo_1019.
- N-Acetyl-D-glucosamine => N-Acetyl-alpha-D-glucosamine 1-phosphate. N-Acetyl-D-glucosamine + ATP <=> N-Acetyl-alpha-D-glucosamine 1-phosphate + ADP (R08968, EC 2.7.1.162, 2.7.1.-). Catalysed by N-acetylmuramate 1-kinase: Thimo_3524.
- Chitobiose => N-Acetyl-D-glucosamine. Chitobiose + H2O <=> 2 N-Acetyl-D-glucosamine (R00022, EC 3.2.1.52). Catalysed by beta-N-acetylhexosaminidase: Thimo_2072.
- alpha-D-Glucose 6-phosphate <=> beta-D-Fructose 6-phosphate (R02740, EC 5.3.1.9). Catalysed by glucose-6-phosphate isomerase: Thimo_3517.
- alpha-D-Glucose 6-phosphate <=> D-Fructose 6-phosphate (R13199, EC 5.3.1.9). Catalysed by glucose-6-phosphate isomerase: Thimo_3517.
- D-Glucose 1-phosphate <=> ADP-glucose. ATP + D-Glucose 1-phosphate <=> Diphosphate + ADP-glucose (R00948, EC 2.7.7.27). Catalysed by glucose-1-phosphate adenylyltransferase: Thimo_3373, Thimo_3318, Thimo_1833.
- D-Mannose => D-Mannose 6-phosphate. Protein N(pi)-phospho-L-histidine + D-Mannose <=> Protein histidine + D-Mannose 6-phosphate (R02630, EC 2.7.1.191). Catalysed by mannose PTS system EIIA component: Thimo_2766.
- D-Fructose => D-Fructose 6-phosphate. ATP + D-Fructose <=> ADP + D-Fructose 6-phosphate (R00760, EC 2.7.1.4). Catalysed by fructokinase: Thimo_1130.

[Other genes on the map]
- Thimo_0036: putative dehydrogenase [K13016; EC 1.1.1.335]
- Thimo_1864: putative PLP-dependent enzyme possibly involved in cell wall biogenesis [K13017; EC 2.6.1.98]
- Thimo_0035: hypothetical protein [K13018; EC 2.3.1.201]
- Thimo_3602: nucleotide sugar dehydrogenase [K02474; EC 1.1.1.136, 1.1.1.-]
- Thimo_0028: putative PLP-dependent enzyme possibly involved in cell wall biogenesis [K13010; EC 2.6.1.102]
- Thimo_2434: 2-polyprenylphenol hydroxylase-like oxidoreductase [K00523; EC 1.17.1.1]

This pathway is Amino sugar and nucleotide sugar metabolism - Thioflavicoccus mobilis.
KEGG pathway tmb00520
Class: Metabolism > Glycan biosynthesis and metabolism

[Modules complete in this genome]
- UDP-Glc biosynthesis, Glc => UDP-Glc (M00549)
- UDP-GlcNAc biosynthesis, prokaryotes, Fru-6P => UDP-GlcNAc (M00909)
- UDP-MurNAc biosynthesis, Fru-6P => UDP-MurNAc (M00995)
- UDP-GlcA/GalA biosynthesis, UDP-Glc => UDP-GlcA => UDP-GalA (M00999)
- GDP-Man biosynthesis, Fru-6P => GDP-Man (M01000)
